Organism: Ostreococcus lucimarinus
Source: MapMan bin assignment (Mercator4 X4, Ensembl Plants 39)

Class I interference-sensitive pathway (3):
OSTLU_14551 OSTLU_31874 OSTLU_3211

Class II interference-insensitive pathway (3):
OSTLU_38435, OSTLU_40984, OSTLU_92534

RTR Holliday junction dissolution complex (2):
OSTLU_33842, OSTLU_33966

FANCM-MHF DNA remodeling complex (2):
OSTLU_27937 OSTLU_35638

MapMan bin: Cell cycle > mitosis and meiosis > meiotic recombination > meiotic crossover
Identifier: 13.3.6.5
Parent bin: Cell cycle > mitosis and meiosis > meiotic recombination
Child terms with annotated genes: Cell cycle > mitosis and meiosis > meiotic recombination > meiotic crossover > class I interference-sensitive crossover pathway (3); Cell cycle > mitosis and meiosis > meiotic recombination > meiotic crossover > class II interference-insensitive crossover pathway (3); Cell cycle > mitosis and meiosis > meiotic recombination > meiotic crossover > RTR Holliday junction dissolution complex (2); Cell cycle > mitosis and meiosis > meiotic recombination > meiotic crossover > FANCM-MHF DNA remodeling complex (2)
